One subsystem of EMBL GEMs Altererythrobacter ishigakiensis NBRC 107699, a genome-scale metabolic model of Altererythrobacter ishigakiensis NBRC 107699: 4 reactions and 2 genes.
The model file names no subsystems; reactions are grouped by the subsystem or pathway that their identifiers have in BiGG, VMH, KEGG or MetaCyc, so a group may be only a fragment of its pathway.

reaction | equation | compartment | EC | gene rule | PMID
3-hydroxyacyl-CoA dehydratase (3-hydroxyisobutyryl-CoA) (mitochondria) | H2O + 2-Methylprop-2-enoyl-CoA => (S)-3-Hydroxyisobutyryl-CoA | cytosol | 4.2.1.17 | - | -
2 Methylprop 2 enoyl CoA  2 Methylbut 2 enoyl CoA | H2O + Trans-2-Methylbut-2-enoyl-CoA <=> (S)-3-Hydroxy-2-methylbutyryl-CoA | cytosol | 4.2.1.17 | WP_067601877.1 | -
3 hydroxyacyl CoA dehydrogenase  2 Methylacetoacetyl CoA | NAD+ + (S)-3-Hydroxy-2-methylbutyryl-CoA <=> H+ + NADH + 2-Methyl-3-acetoacetyl-CoA | cytosol | 1.1.1.35 | - | -
2-Methylacetyl-CoA thiolase | CoA + 2-Methyl-3-acetoacetyl-CoA => Acetyl-CoA + Propanoyl-CoA | cytosol | 2.3.1.9 | WP_067596603.1 | -

Subsystem: Valine, leucine and isoleucine degradation